3-deoxy-D-manno-octulosonate biosynthesis in Providencia stuartii

Class: Carbohydrate biosynthesis. Proteins placed by automatic annotation (unreviewed entries).

Sub-pathway: 3-deoxy-D-manno-octulosonate from D-ribulose 5-phosphate
Step 2 of 3: 3-deoxy-8-phosphooctulonate synthase (EC 2.5.1.55). Genes: kdsA (A3Q29_09330, A0A1S1HK41)
  D-arabinose 5-phosphate + phosphoenolpyruvate + H2O = 3-deoxy-alpha-D-manno-2-octulosonate-8-phosphate + phosphate [RHEA:14053]
Step 3 of 3: 3-deoxy-manno-octulosonate-8-phosphatase (EC 3.1.3.45). Genes: A3Q29_06165 (A0A1S1HQD1)
  3-deoxy-alpha-D-manno-2-octulosonate-8-phosphate + H2O = 3-deoxy-alpha-D-manno-oct-2-ulosonate + phosphate [RHEA:11500]
